A KEGG organism pathway
Organism: Pediococcus acidilactici (Prokaryotes > Bacteria > Bacilli > Pediococcus)
Derived from the reference map by orthology, which does not show that the pathway is active here.

[Reaction sequence 1]
1. Pyruvate + Thiamin diphosphate => 2-(alpha-Hydroxyethyl)thiamine diphosphate. Pyruvate + Thiamin diphosphate <=> 2-(alpha-Hydroxyethyl)thiamine diphosphate + CO2 (R00014, EC 1.2.4.1). Catalysed by pyruvate dehydrogenase E1 component subunit alpha: A4V11_06375; pyruvate dehydrogenase E1 component subunit beta: A4V11_06370.
2. 2-(alpha-Hydroxyethyl)thiamine diphosphate + Enzyme N6-(lipoyl)lysine <=> [Dihydrolipoyllysine-residue acetyltransferase] S-acetyldihydrolipoyllysine + Thiamin diphosphate (R03270, EC 1.2.4.1). Catalysed by pyruvate dehydrogenase E1 component subunit alpha: A4V11_06375; pyruvate dehydrogenase E1 component subunit beta: A4V11_06370.
3. [Dihydrolipoyllysine-residue acetyltransferase] S-acetyldihydrolipoyllysine <=> Acetyl-CoA + Enzyme N6-(dihydrolipoyl)lysine. Acetyl-CoA + Enzyme N6-(dihydrolipoyl)lysine <=> CoA + [Dihydrolipoyllysine-residue acetyltransferase] S-acetyldihydrolipoyllysine (R02569, EC 2.3.1.12). Catalysed by pyruvate dehydrogenase E2 component (dihydrolipoyllysine-residue acetyltransferase): A4V11_06365.
* Alternative to steps 1-3: Pyruvate => Acetyl-CoA. Pyruvate + CoA + NAD+ <=> Acetyl-CoA + CO2 + NADH + H+ (R00209, EC 1.2.1.104). Catalysed by pyruvate dehydrogenase E1 component subunit alpha: A4V11_06375; pyruvate dehydrogenase E1 component subunit beta: A4V11_06370; dihydrolipoyl dehydrogenase: A4V11_06360; pyruvate dehydrogenase E2 component (dihydrolipoyllysine-residue acetyltransferase): A4V11_06365.
4. Enzyme N6-(dihydrolipoyl)lysine <=> Enzyme N6-(lipoyl)lysine. Enzyme N6-(dihydrolipoyl)lysine + NAD+ <=> Enzyme N6-(lipoyl)lysine + NADH + H+ (R07618, EC 1.8.1.4). Catalysed by dihydrolipoyl dehydrogenase: A4V11_06360.

[Further reactions]
* Fumarate <=> (S)-Malate. (S)-Malate <=> Fumarate + H2O (R01082, EC 4.2.1.2). Catalysed by fumarate hydratase, class II: A4V11_05505.

The pathway described above: Citrate cycle (TCA cycle) - Pediococcus acidilactici
KEGG pathway paci00020
Class: Metabolism > Carbohydrate metabolism

[Modules complete in this genome]
* Pyruvate oxidation, pyruvate => acetyl-CoA (M00307)
